Cell wall organisation > lignin > monolignol biosynthesis > cinnamoyl-CoA reductase (CCR)
Glycine max, MapMan bin assignment (PLAZA 5.0)

Identifier: 21.6.1.5
Parent bin: Cell wall organisation > lignin > monolignol biosynthesis

Genes assigned to this bin (4):
- CCR (cinnamoyl-CoA reductase)
- LOC100789070 (bifunctional dihydroflavonol 4-reductase/flavanone 4-reductase-like)
- LOC100799994 (cinnamoyl-CoA reductase 1)
- LOC100811528 (cinnamoyl-CoA reductase 1)
